Pathway: Ascorbate and aldarate metabolism - Streptomyces tirandamycinicus
KEGG pathway stir00053
Organism: Streptomyces tirandamycinicus (Prokaryotes > Bacteria > Actinomycetota > Streptomyces)
The steps and any description are KEGG's general ones. This genome's genes are matched to them by orthology.
Class: Metabolism > Carbohydrate metabolism

Reactions
* UDP-glucose => UDP-glucuronate. UDP-glucose + H2O + 2 NAD+ <=> UDP-glucuronate + 2 NADH + 2 H+ (R00286, EC 1.1.1.22). Catalysed by UDPglucose 6-dehydrogenase: DDW44_10305.
* D-Glucuronolactone <=> D-Glucarate. D-Glucuronolactone + NAD+ + 2 H2O <=> D-Glucarate + NADH + H+ (R02957, EC 1.2.1.3). Catalysed by aldehyde dehydrogenase (NAD+): DDW44_02590, DDW44_04850, DDW44_12765, DDW44_16710, DDW44_18985, DDW44_31145.
* 2,5-Dioxopentanoate <=> 2-Oxoglutarate. 2,5-Dioxopentanoate + NADP+ + H2O <=> 2-Oxoglutarate + NADPH + H+ (R00264, EC 1.2.1.3). Catalysed by aldehyde dehydrogenase (NAD+): DDW44_02590, DDW44_04850, DDW44_12765, DDW44_16710, DDW44_18985, DDW44_31145.
* D-Galacturonate => D-Galactaro-1,5-lactone. D-Galacturonate + NAD+ <=> D-Galactaro-1,5-lactone + NADH + H+ (R10841, EC 1.1.1.203). Catalysed by uronate dehydrogenase: DDW44_00065.
